PlantSEED subsystem: Cuticular wax

Organism: Selaginella moellendorffii. PlantSEED functional roles with their genes and reactions; genes were assigned by protein similarity to curated Arabidopsis enzymes.

Long chain fatty acyl-CoA reductase [alcohol-forming] (EC 1.2.1.n2)
  genes: 270198, 80322
  2 NADPH + 2 H+ + VERY-LONG-CHAIN-FATTY-ACYL-COA <=> 2 NADP + CoA + Very-Long-Chain-Alcohols
Long-chain-alcohol O-fatty-acyltransferase (EC 2.3.1.75)
  genes: 80096, 235299
  Fatty-Acyl-CoA + Very-Long-Chain-Alcohols <=> CoA + Wax-Esters
Diacylglycerol O-acyltransferase (EC 2.3.1.20)
  genes: 80096, 235299, 404425, 81638, 406024, 96204
  Butyryl-CoA + 1,2-dibutyrin <=> CoA + Tributyrin

Class: Lipids

MetaCyc pathways covered: cuticular wax biosynthesis